# A6IPZ3
Organism: Rattus norvegicus (translated from human by orthology)
Identifier: A6IPZ3

Regulation collected from pathway and interaction resources:
Binding partners, no direction known: A0A8I5ZWD2 [HPRD, IntAct, SPIKE; PMID 16189514, 19060904, 17145710]; A6HEJ9 [HPRD, InnateDB, IntAct, SPIKE; PMID 16189514, 25416956, 17145710]; Gabpb1l [HPRD, IntAct, SPIKE; PMID 16189514, 19060904, 17145710]; Lnx1 [HINT, HPRD, HuRI, IntAct, SPIKE; PMID 20864041, 16189514, 25416956, 29892012, 32296183, 17145710]; Tp53 [HPRD, IntAct, SPIKE; PMID 16189514, 16713569, 31515488, 17145710]; Trim37 [HPRD, SPIKE; PMID 16189514, 17145710]